MapMan bin: Protein biosynthesis > organelle machinery > plastidial ribosome > plastidial ribosome-associated proteins > ribosome biogenesis factor (RsgA)
Species: Oryza brachyantha
Database: MapMan bin assignment (PLAZA 5.0)
Identifier: 17.7.2.3.4
Parent bin: Protein biosynthesis > organelle machinery > plastidial ribosome > plastidial ribosome-associated proteins

Genes assigned to this bin (1):
- OB04G17400
